Organism: Aquilegia oxysepala
Source: MapMan bin assignment (PLAZA 5.0)

Component (1):
Aqoxy1G01111

Component (1):
Aqoxy4G00545

MapMan bin: DNA damage response > homologous recombination repair (HR) > Smc5-Smc6 complex > NSE5-NSE6 subcomplex
Identifier: 14.3.6.3
Parent bin: DNA damage response > homologous recombination repair (HR) > Smc5-Smc6 complex
Child terms with annotated genes: DNA damage response > homologous recombination repair (HR) > Smc5-Smc6 complex > NSE5-NSE6 subcomplex > component NSE5 (1); DNA damage response > homologous recombination repair (HR) > Smc5-Smc6 complex > NSE5-NSE6 subcomplex > component NSE6/SNI1 (1)
